Organism: Alteribacillus bidgolensis. Proteins placed by automatic annotation (unreviewed entries).

Sub-pathway: sulfite from sulfate
Step 1 of 3: sulfate adenylyltransferase (EC 2.7.7.4). Genes: cysD (SAMN05216352_104101, A0A1G8H4C1), sat (SAMN05216352_10524, A0A1G8I3Y3), sat (SAMN05216352_108188, A0A1G8L772)
  sulfate + ATP + H(+) = adenosine 5'-phosphosulfate + diphosphate [RHEA:18133]
Step 1 of 3: sulfate adenylyltransferase (EC 2.7.7.4); adenylyl-sulfate kinase (EC 2.7.1.25). Genes: cysC (SAMN05216352_104102, A0A1G8H4B1)
  sulfate + ATP + H(+) = adenosine 5'-phosphosulfate + diphosphate [RHEA:18133]
  adenosine 5'-phosphosulfate + ATP = 3'-phosphoadenylyl sulfate + ADP + H(+) [RHEA:24152]
Step 2 of 3: adenylyl-sulfate kinase (EC 2.7.1.25). Genes: cysC (SAMN05216352_10522, A0A1G8I3H4)
  adenosine 5'-phosphosulfate + ATP = 3'-phosphoadenylyl sulfate + ADP + H(+) [RHEA:24152]

Sub-pathway: hydrogen sulfide from sulfite (NADPH route)
Step 1 of 1: assimilatory sulfite reductase (NADPH) (EC 1.8.1.2). Genes: cysI (SAMN05216352_101412, A0A1G8CQE3)
  hydrogen sulfide + 3 NADP(+) + 3 H2O = sulfite + 3 NADPH + 4 H(+) [RHEA:13801]

Pathway: hydrogen sulfide biosynthesis (sulfur metabolism) in Alteribacillus bidgolensis.
